# Phytohormone action > signalling peptides > NCRP (non-cysteine-rich-peptide) category > CEP-peptide activity > CEP-peptide receptor (CEPR)

Organism: Tripterygium wilfordii
Source: MapMan bin assignment (PLAZA 5.0)

Genes assigned to this bin (4):
TWI59G1417, TWI36G1158, TWI23G0129, TWI56G0211

Identifier: 11.10.1.3.2
Parent bin: Phytohormone action > signalling peptides > NCRP (non-cysteine-rich-peptide) category > CEP-peptide activity
